A KEGG organism pathway
Organism: Deinococcus deserti (Prokaryotes > Bacteria > Deinococcota > Deinococcus)
The steps and any description are KEGG's general ones. This genome's genes are matched to them by orthology.

## Genes
  Deide_03100: hypothetical protein [K03685; EC 3.1.26.3]
  Deide_19990: putative RIO-like kinase [K07178; EC 2.7.11.1]

The pathway described above: Ribosome biogenesis in eukaryotes - Deinococcus deserti
KEGG pathway ddr03008
Class: Genetic Information Processing > Translation
